Organism: Aureibaculum marinum. Proteins placed by automatic annotation (unreviewed entries).

Sub-pathway: lipid IV(A) from (3R)-3-hydroxytetradecanoyl-[acyl-carrier-protein] and UDP-N-acetyl-alpha-D-glucosamine
Step 2 of 6: UDP-3-O-acyl-N-acetylglucosamine deacetylase (EC 3.5.1.108); 3-hydroxyacyl-[acyl-carrier-protein] dehydratase (EC 4.2.1.59). Genes: lpxC (EGM88_13790, A0A3N4NA21)
  a UDP-3-O-[(3R)-3-hydroxyacyl]-N-acetyl-alpha-D-glucosamine + H2O = a UDP-3-O-[(3R)-3-hydroxyacyl]-alpha-D-glucosamine + acetate [RHEA:67816]
  a (3R)-hydroxyacyl-[ACP] = a (2E)-enoyl-[ACP] + H2O [RHEA:13097]
Step 6 of 6: tetraacyldisaccharide 4'-kinase (EC 2.7.1.130). Genes: lpxK (EGM88_13475, A0A3N4NNV6)
  a lipid A disaccharide + ATP = a lipid IVA + ADP + H(+) [RHEA:67840]

Pathway: lipid IV(A) biosynthesis (glycolipid biosynthesis) in Aureibaculum marinum.
